tRNA modification in Tissierella Yu-01

Genome GCF_029537395.1 (Tissierellia); 37 of 67 orthologous groups present.

- DusA, tRNA-dihydrouridine synthase (COG0042; EC 1.3.1.91): P3962_RS08215 (WP_277718863.1, 323 aa)
- MiaA, tRNA A37 N6-isopentenylltransferase MiaA (COG0324; EC 2.5.1.75): P3962_RS04000 (WP_277721020.1, 314 aa)
- MiaB, tRNA A37 methylthiotransferase MiaB (COG0621; EC 2.8.4.3): P3962_RS03030 (WP_277720828.1, 432 aa), P3962_RS03985 (WP_277721017.1, 440 aa), P3962_RS04090 (WP_277721038.1, 446 aa)
- TsaB, tRNA A37 threonylcarbamoyladenosine modification protein TsaB (COG1214): P3962_RS13465 (WP_277719973.1, 232 aa)
- TsaC, tRNA A37 threonylcarbamoyladenosine synthetase subunit TsaC/SUA5/YrdC (COG0009; EC 2.7.7.87): P3962_RS13285 (WP_277719939.1, 349 aa)
- TsaD, tRNA A37 threonylcarbamoyltransferase TsaD (COG0533; EC 2.3.1.234): P3962_RS13475 (WP_277719975.1, 334 aa)
- TsaE, tRNA A37 threonylcarbamoyladenosine biosynthesis protein TsaE (COG0802): P3962_RS13460 (WP_277719972.1, 152 aa)
- TcdA, tRNA A37 threonylcarbamoyladenosine dehydratase (COG1179): P3962_RS14090 (WP_277720113.1, 251 aa)
- Trm11, tRNA G10 N-methylase Trm11 (COG1041; EC 2.1.1.214): P3962_RS05820 (WP_277721361.1, 293 aa)
- TrmD, tRNA G37 N-methylase TrmD (COG0336; EC 2.1.1.228): P3962_RS04255 (WP_277721071.1, 224 aa)
- MnmA, tRNA U34 2-thiouridine synthase MnmA/TrmU, contains the PP-loop ATPase domain (COG0482; EC 2.8.1.13): P3962_RS06995 (WP_277721578.1, 360 aa), P3962_RS09610 (WP_277719226.1, 372 aa)
- MnmE, tRNA U34 5-carboxymethylaminomethyl modifying GTPase MnmE/TrmE (COG0486): P3962_RS11300 (WP_277719555.1, 457 aa)
- MnmG, tRNA U34 5-carboxymethylaminomethyl modifying enzyme MnmG/GidA (COG0445): P3962_RS11295 (WP_277719553.1, 635 aa)
- PcnB, tRNA nucleotidyltransferase/poly(A) polymerase (COG0617; EC 2.7.7.72): P3962_RS07010 (WP_277721581.1, 448 aa)
- QueA, S-adenosylmethionine:tRNA-ribosyltransferase-isomerase (queuine synthetase) (COG0809; EC 2.4.99.17): P3962_RS04620 (WP_277721143.1, 341 aa)
- QueG, Epoxyqueuosine reductase QueG (queuosine biosynthesis) (COG1600; EC 1.17.99.6): P3962_RS05710 (WP_277721341.1, 257 aa), P3962_RS06680 (WP_277721518.1, 321 aa)
- SelU, tRNA 2-selenouridine synthase SelU, contains rhodanese domain (COG2603; EC 2.5.1.-): P3962_RS01990 (WP_277720656.1, 340 aa)
- SpoU, tRNA G18 (ribose-2'-O)-methylase SpoU (COG0566; EC 2.1.1.34): P3962_RS04830 (WP_277721170.1, 267 aa), P3962_RS07930 (WP_277718803.1, 248 aa)
- TadA, tRNA(Arg) A34 adenosine deaminase TadA (COG0590; EC 3.5.4.33): P3962_RS11755 (WP_277719642.1, 157 aa)
- RluF, tRNA(Tyr)-35 pseudouridylate synthase RluF (COG1187): P3962_RS02130 (WP_277720682.1, 240 aa), P3962_RS03905 (WP_277721001.1, 235 aa)
- Tgt, Queuine/archaeosine tRNA-ribosyltransferase (COG0343; EC 2.4.2.29): P3962_RS04615 (WP_277721142.1, 372 aa)
- TilS, tRNA(Ile)-lysidine synthase TilS/MesJ or tRNA-C32 2-thiocytidine synthase TtcA (COG0037; EC 6.3.4.19;EC 2.8.1.-): P3962_RS08280 (WP_277718882.1, 458 aa), P3962_RS11005 (WP_277719491.1, 293 aa)
- TmcAL, tRNA(Met) C34-N4-acetylcytidine synthase TmcAL (COG1323; EC 6.3.4.-): P3962_RS04330 (WP_277721086.1, 417 aa)
- Trm4, tRNA-C34 or C48 C5-methylase Trm4/Trm9 (COG0144; EC:2.1.1.229;EC 2.1.1.-): P3962_RS04415 (WP_277721103.1, 445 aa)
- TrmA, tRNA/tmRNA/rRNA uracil-C5-methylase, TrmA/RlmC/RlmD family (COG2265; EC 2.1.1.35;EC 2.1.1.189;EC 2.1.1.190): P3962_RS01045 (WP_277720475.1, 451 aa), P3962_RS09945 (WP_277719290.1, 451 aa)
- Dcm, tRNA-C38 C5-methylase DNMT2/TRDMT1 (COG0270; EC 2.1.1.204): P3962_RS02895 (WP_277720802.1, 304 aa)
- CmoB, tRNA-U34 carboxymethyltransferase CmoB (COG0500; EC 2.5.1.-): P3962_RS08055 (WP_277718841.1, 390 aa)
- CmoM, tRNA-U34 5-carboxymethoxyuridine methylase CmoM (COG2227; EC:2.1.1.-): P3962_RS00025 (WP_277720250.1, 259 aa), P3962_RS01120 (WP_277720488.1, 260 aa)
- TapT, tRNA-U47 aminocarboxypropyltransferase TapT (COG1187; EC:2.5.1.25): P3962_RS02130 (WP_277720682.1, 240 aa), P3962_RS03905 (WP_277721001.1, 235 aa)
- TrmK, tRNA-A22 N1-methylase (COG2384; EC 2.1.1.217): P3962_RS03145 (WP_277720850.1, 231 aa)
- TrmL, tRNA(Leu) C34 or U34 (ribose-2'-O)-methylase TrmL, contains SPOUT domain (COG0219; EC 2.1.1.207): P3962_RS06620 (WP_277721506.1, 154 aa)
- TrmN6, tRNA1(Val) A37 N6-methylase TrmN6 (COG4123; EC 2.1.1.223): P3962_RS12270 (WP_277719741.1, 252 aa)
- TrmO, tRNA (Thr-GGU) A37 N6-methylase (COG1720; EC 2.1.1.-): P3962_RS14660 (WP_277720226.1, 158 aa)
- TrmR, tRNA 5-hydroxyU34 O-methylase TrmR/YrrM (COG4122; EC 2.1.1.-): P3962_RS03670 (WP_277720954.1, 216 aa)
- Trm14, tRNA-G6 N2-methylase Trm14 (COG0116; EC 2.1.1.256): P3962_RS08400 (WP_277718914.1, 379 aa)
- TruA, tRNA-U38,U39,U40 pseudouridine synthase TruA (COG0101; EC 5.4.99.12): P3962_RS01905 (WP_277720639.1, 245 aa), P3962_RS07665 (WP_277718729.1, 248 aa)
- TruB, tRNA-U55 pseudouridine synthase TruB (COG0130; EC 5.4.99.25): P3962_RS04140 (WP_277721049.1, 297 aa)
Not found in this genome: MiaE (COG4445), Bud32 (COG3642), Pcc1 (COG2892), TrmB (COG0220), MnmC (COG4121), QueC (COG0603), QueD (COG0720), QueE (COG0602), QueFC (COG0780), CCA1 (COG1746), Cgi121 (COG1617), Gcd14 (COG2519), Pus10 (COG1258), SEN2 (COG1676), Tan1 (COG1818), Thg1 (COG4021), TiaS (COG1571), TmcA (COG1444), Trl1 (COG5324), Trm5 (COG2520), Trm7 (COG0293), TrmFO (COG1206), TrmJ (COG0565), TrmY (COG1901), Trm1 (COG1867), Trm10 (COG2419), TruD (COG0585), Tyw1 (COG0731), Tyw3 (COG1590),  (COG2117)
